# Secondary metabolism > terpenoids > methylerythritol phosphate (MEP) pathway > 1-deoxy-d-xylulose 5-phosphate import > D-xylulose 5-phosphate transporter

Organism: Solanum tuberosum
Source: MapMan bin assignment (PLAZA 5.0)

Genes assigned to this bin (1):
- LOC102588269 (xylulose 5-phosphate/phosphate translocator, chloroplastic)

Identifier: 9.1.2.1.2
Parent bin: Secondary metabolism > terpenoids > methylerythritol phosphate (MEP) pathway > 1-deoxy-d-xylulose 5-phosphate import
